# 676762560 targets

Organism: Sisymbrium irio
Source: PlantRegMap
Method: promoter scan with the factor's binding motif, no further support

Genes with the motif in their promoter (342):
676793448 676757858 676752336 676744842 676734862 676713118 676727550 676757676 676710888 676702560 676742604 676786758 676714272 676787216 676758522 676741962 676731942 676722948 676715554 676714326 676719042 676775596 676790196 676792358 676706158
676722916 676752982 676703740 676726150 676766044 676789424 676722392 676736004 676771852 676761766 676746556 676719356 676709688 676706368 676751502 676720470 676697300 676739964 676703822 676751052 676733264 676737972 676704960 676754866 676762822
676770138 676737878 676743088 676780500 676760964 676695374 676776256 676740866 676727800 676744240 676766046 676787556 676725938 676718400 676749508 676751274 676792844 676784852 676731200 676705630 676794752 676794702 676763976 676780122 676703734
676753358 676755000 676777014 676784206 676768480 676714348 676748130 676790918 676741204 676699820 676758612 676726584 676776382 676736836 676737316 676757082 676760768 676773074 676707378 676744602 676721168 676784694 676787954 676706456 676731724
676740840 676776254 676705618 676705666 676781298 676731840 676754754 676767970 676724118 676717956 676736356 676707268 676749856 676750642 676699978 676766238 676739400 676788934 676732050 676728442 676772184 676791448 676783068 676704602 676757250
676741636 676725472 676700594 676769764 676714296 676702584 676789068 676792608 676773338 676776180 676735248 676717820 676711188 676724538 676768772 676717556 676757658 676745258 676729940 676772182 676717088 676779598 676766374 676757974 676736902
676763158 676768434 676741562 676747132 676774082 676794002 676754054 676769502 676703842 676696262 676701400 676781906 676719354 676709846 676780456 676729410 676757932 676741928 676710520 676767264 676776328 676748474 676774280 676721292 676791452
676794000 676724178 676770596 676763566 676779958 676728932 676721562 676717774 676789512 676754868 676731884 676695408 676784862 676781934 676742800 676786590 676761650 676754626 676711392 676744092 676763200 676765682 676746022 676696886 676738320
676790346 676731894 676759758 676695708 676776066 676736012 676777452 676747540 676776764 676735454 676725510 676737100 676705402 676779058 676713172 676730774 676792072 676741930 676716954 676743184 676754828 676761054 676775504 676750644 676779050
676787828 676739100 676754716 676738836 676742104 676712930 676757898 676760508 676719862 676782890 676780120 676765488 676727508 676756826 676783164 676698000 676745388 676706260 676730394 676785758 676788056 676735838 676786756 676721106 676725684
676793104 676712646 676734654 676764472 676761642 676786840 676760474 676742244 676729924 676730034 676790198 676761116 676707030 676790348 676794132 676698788 676760522 676792356 676763438 676736044 676785192 676764930 676753664 676785040 676704516
676722384 676765112 676718950 676708626 676721342 676741602 676759998 676715328 676755524 676747168 676741638 676752484 676742694 676741916 676786702 676741032 676782538 676716822 676737888 676715594 676788582 676718508 676697802 676760336 676751180
676760394 676712928 676730344 676699556 676784912 676765080 676774984 676761994 676726250 676715984 676766826 676783026 676788168 676765110 676744460 676792508 676733032 676751542 676741142 676708406 676731198 676740182 676709594 676737902 676725448
676755670 676749572 676786336 676699934 676790892 676741974 676735542 676791222 676739190 676740426 676736148 676788848 676776434 676783158 676785320 676701752 676765228
